D-glucarate degradation in Mycolicibacterium hippocampi

Class: Carbohydrate acid metabolism. Proteins placed by automatic annotation (unreviewed entries).

Sub-pathway: 2,5-dioxopentanoate from D-glucarate
Step 2 of 2: 5-dehydro-4-deoxyglucarate dehydratase (EC 4.2.1.41). Genes: MHIP_18910 (A0A7I9ZLC7), HLY00_2454 (A0A850PK75)
  5-dehydro-4-deoxy-D-glucarate + H(+) = 2,5-dioxopentanoate + CO2 + H2O [RHEA:24608]
